Organism: Natrialba chahannaoensis JCM 10990. Proteins placed by automatic annotation (unreviewed entries).

Sub-pathway: AMP from ADP
Step 1 of 1: adenylate kinase (EC 2.7.4.3). Genes: adk (C482_12939, M0AG83)
  AMP + ATP = 2 ADP [RHEA:12973]

Pathway: AMP biosynthesis via salvage pathway (purine metabolism) in Natrialba chahannaoensis JCM 10990.
